Nucleotide biosynthesis

Organism: Sus scrofa
Source: Reactome R-SSC-8956320; GO: nucleobase-containing small molecule biosynthetic process (GO:0034404)

Inferred computationally, by protein orthology, from the curated human pathway; names of forms and residue numbers follow that pathway's proteins.

References, PMID: 1574589, 6105839

Part of: Nucleotide metabolism
Child pathways:
- Pyrimidine biosynthesis
- Purine ribonucleoside monophosphate biosynthesis

Genes (sub-pathways included) (13): ADSL, ADSS1, ADSS2, ATIC, CAD, DHODH, GART, GMPS, IMPDH1, IMPDH2, PAICS, PPAT, UMPS